Peptidoglycan biosynthesis in Glycomyces artemisiae

Class: Cell wall biogenesis. Proteins placed by automatic annotation (unreviewed entries).

Member: D-alanine--D-alanine ligase (EC 6.3.2.4). Genes: ddl (B0I28_11149, A0A2T0UDD7), ddl (B0I28_106232, A0A2T0UIP6), ddl (B0I28_102266, A0A2T0US21)
  2 D-alanine + ATP = D-alanyl-D-alanine + ADP + phosphate + H(+) [RHEA:11224]
Member: UDP-N-acetylmuramate dehydrogenase (EC 1.3.1.98). Genes: murB (B0I28_102625, A0A2T0USX2)
  UDP-N-acetyl-alpha-D-muramate + NADP(+) = UDP-N-acetyl-3-O-(1-carboxyvinyl)-alpha-D-glucosamine + NADPH + H(+) [RHEA:12248]
Member: glutamate racemase (EC 5.1.1.3). Genes: murI (B0I28_11080, A0A2T0UEC0)
  L-glutamate = D-glutamate [RHEA:12813]
Member: UDP-N-acetylmuramoyl-L-alanine--D-glutamate ligase (EC 6.3.2.9). Genes: murD (B0I28_101515, A0A2T0UWG3)
  UDP-N-acetyl-alpha-D-muramoyl-L-alanine + D-glutamate + ATP = UDP-N-acetyl-alpha-D-muramoyl-L-alanyl-D-glutamate + ADP + phosphate + H(+) [RHEA:16429]
Member: UDP-N-acetylglucosamine 1-carboxyvinyltransferase (EC 2.5.1.7). Genes: murA (B0I28_10632, A0A2T0UI81)
  phosphoenolpyruvate + UDP-N-acetyl-alpha-D-glucosamine = UDP-N-acetyl-3-O-(1-carboxyvinyl)-alpha-D-glucosamine + phosphate [RHEA:18681]
Member: UDP-N-acetylmuramate--L-alanine ligase (EC 6.3.2.8). Genes: murC (B0I28_101518, A0A2T0UW77)
  UDP-N-acetyl-alpha-D-muramate + L-alanine + ATP = UDP-N-acetyl-alpha-D-muramoyl-L-alanine + ADP + phosphate + H(+) [RHEA:23372]
Member: UDP-N-acetylmuramoyl-L-alanyl-D-glutamate--2,6-diaminopimelate ligase (EC 6.3.2.13). Genes: murE (B0I28_101512, A0A2T0UW71)
  UDP-N-acetyl-alpha-D-muramoyl-L-alanyl-D-glutamate + meso-2,6-diaminopimelate + ATP = UDP-N-acetyl-alpha-D-muramoyl-L-alanyl-gamma-D-glutamyl-meso-2,6-diaminopimelate + ADP + phosphate + H(+) [RHEA:23676]
Member: UDP-N-acetylmuramoyl-tripeptide--D-alanyl-D-alanine ligase (EC 6.3.2.10). Genes: murF (B0I28_11147, A0A2T0UDC4), murF (B0I28_101513, A0A2T0UWA3)
  D-alanyl-D-alanine + UDP-N-acetyl-alpha-D-muramoyl-L-alanyl-gamma-D-glutamyl-meso-2,6-diaminopimelate + ATP = UDP-N-acetyl-alpha-D-muramoyl-L-alanyl-gamma-D-glutamyl-meso-2,6-diaminopimeloyl-D-alanyl-D-alanine + ADP + phosphate + H(+) [RHEA:28374]
Member: phospho-N-acetylmuramoyl-pentapeptide-transferase (EC 2.7.8.13). Genes: mraY (B0I28_101514, A0A2T0UWG8)
  UDP-N-acetyl-alpha-D-muramoyl-L-alanyl-gamma-D-glutamyl-meso-2,6-diaminopimeloyl-D-alanyl-D-alanine + di-trans,octa-cis-undecaprenyl phosphate = di-trans,octa-cis-undecaprenyl diphospho-N-acetyl-alpha-D-muramoyl-L-alanyl-D-glutamyl-meso-2,6-diaminopimeloyl-D-alanyl-D-alanine + UMP [RHEA:28386]
Member: undecaprenyldiphospho-muramoylpentapeptide beta-N-acetylglucosaminyltransferase (EC 2.4.1.227). Genes: murG (B0I28_101517, A0A2T0UWA1)
  di-trans,octa-cis-undecaprenyl diphospho-N-acetyl-alpha-D-muramoyl-L-alanyl-D-glutamyl-meso-2,6-diaminopimeloyl-D-alanyl-D-alanine + UDP-N-acetyl-alpha-D-glucosamine = di-trans,octa-cis-undecaprenyl diphospho-[N-acetyl-alpha-D-glucosaminyl-(1->4)]-N-acetyl-alpha-D-muramoyl-L-alanyl-D-glutamyl-meso-2,6-diaminopimeloyl-D-alanyl-D-alanine + UDP + H(+) [RHEA:31227]
Member: lipid II isoglutaminyl synthase (glutamine-hydrolyzing) (EC 6.3.5.13); glutaminase (EC 3.5.1.2). Genes: gatD (B0I28_105245, A0A2T0UKT3)
  beta-D-GlcNAc-(1->4)-Mur2Ac(oyl-L-Ala-gamma-D-Glu-L-Lys-D-Ala-D-Ala)-di-trans,octa-cis-undecaprenyl diphosphate + L-glutamine + ATP + H2O = beta-D-GlcNAc-(1->4)-Mur2Ac(oyl-L-Ala-D-isoglutaminyl-L-Lys-D-Ala-D-Ala)-di-trans,octa-cis-undecaprenyl diphosphate + L-glutamate + ADP + phosphate + H(+) [RHEA:57928]
  L-glutamine + H2O = L-glutamate + NH4(+) [RHEA:15889]
Member: lipid II isoglutaminyl synthase (glutamine-hydrolyzing) (EC 6.3.5.13). Genes: murT (B0I28_105246, A0A2T0UKS8)
  beta-D-GlcNAc-(1->4)-Mur2Ac(oyl-L-Ala-gamma-D-Glu-L-Lys-D-Ala-D-Ala)-di-trans,octa-cis-undecaprenyl diphosphate + L-glutamine + ATP + H2O = beta-D-GlcNAc-(1->4)-Mur2Ac(oyl-L-Ala-D-isoglutaminyl-L-Lys-D-Ala-D-Ala)-di-trans,octa-cis-undecaprenyl diphosphate + L-glutamate + ADP + phosphate + H(+) [RHEA:57928]
  beta-D-GlcNAc-(1->4)-Mur2Ac(oyl-L-Ala-gamma-D-O-P-Glu-L-Lys-D-Ala-D-Ala)-di-trans,octa-cis-undecaprenyl diphosphate + NH4(+) = beta-D-GlcNAc-(1->4)-Mur2Ac(oyl-L-Ala-D-isoglutaminyl-L-Lys-D-Ala-D-Ala)-di-trans,octa-cis-undecaprenyl diphosphate + phosphate + H(+) [RHEA:57932]
  beta-D-GlcNAc-(1->4)-Mur2Ac(oyl-L-Ala-gamma-D-Glu-L-Lys-D-Ala-D-Ala)-di-trans,octa-cis-undecaprenyl diphosphate + ATP = beta-D-GlcNAc-(1->4)-Mur2Ac(oyl-L-Ala-gamma-D-O-P-Glu-L-Lys-D-Ala-D-Ala)-di-trans,octa-cis-undecaprenyl diphosphate + ADP [RHEA:59488]
Other members. Genes: B0I28_10414 (A0A2T0ULP3), B0I28_101509 (A0A2T0UW82)
